MapMan bin: Multi-process regulation > phosphatidylinositol and inositol phosphate system > biosynthesis > phosphatidylinositol kinase activities > phosphatidylinositol 3-kinase (VPS34)
Species: Marchantia polymorpha
Database: MapMan bin assignment (PLAZA 5.0)
Identifier: 27.5.1.4.1
Parent bin: Multi-process regulation > phosphatidylinositol and inositol phosphate system > biosynthesis > phosphatidylinositol kinase activities

Genes assigned to this bin (1):
- Mapoly0003s0185
